SPHK1
Organism: Homo sapiens
Evidence: text mining, prediction, high-throughput screens or automatic expansion of pathway diagrams; not curated as such by hand
Identifier: Q9NYA1
Protein name: Sphingosine kinase 1

Text-mined or predicted regulation:
ADAM17 (Disintegrin and metalloproteinase domain-containing protein 17) acts on SPHK1 [Sparser; PMID 20156522, 21605625]
AIMP1 (Aminoacyl tRNA synthase complex-interacting multifunctional protein 1) acts on SPHK1 [Sparser; PMID 32771459]
EGFR (Epidermal growth factor receptor) acts on SPHK1 [Sparser; PMID 21707493]
FLT1 (Vascular endothelial growth factor receptor 1) acts on SPHK1 [Sparser; PMID 21707493]
KDR (Vascular endothelial growth factor receptor 2) acts on SPHK1 [Sparser; PMID 21707493]
MET (Hepatocyte growth factor receptor) acts on SPHK1 [Sparser; PMID 21707493]
NGFR (Tumor necrosis factor receptor superfamily member 16) acts on SPHK1 [Sparser; PMID 21707493]
NTRK1 (High affinity nerve growth factor receptor) acts on SPHK1 [Sparser; PMID 21707493]
Signalling regulators without a cited paper, each acts on SPHK1: PRKCD, PRKCZ [Reactome]
SP1 (Transcription factor Sp1) induces transcription of SPHK1 [ExTRI; PMID 16135093, 17555548]
HR (Lysine-specific demethylase hairless) induces transcription of SPHK1 [ExTRI; PMID 18574469]
MYB (Transcriptional activator Myb) induces transcription of SPHK1 [ExTRI; PMID 23328083]
PAX6 (Paired box protein Pax-6) induces transcription of SPHK1 [ExTRI; PMID 22384097]
SP6 (Transcription factor Sp6) induces transcription of SPHK1 [IntAct, DoRothEA confidence D; PMID 24759103]
SPI1 (Transcription factor PU.1) induces transcription of SPHK1 [ENCODE-distal, ExTRI; PMID 15485866]
TFAP2A (Transcription factor AP-2-alpha) induces transcription of SPHK1 [ExTRI, RegNetwork, TRED, DoRothEA confidence D; PMID 17555548]
Transcription factors without a cited paper, each regulates transcription of SPHK1: ARID2, CEBPD, CTCFL, CUX1, CXXC4, ETV4, HBP1, HMGN3, IRF2, KLF13, MAZ, MBD1, MBD3, MYCN, MYNN, NEUROD1, NFE2L2, SOX13, TGIF2, ZFX, ZHX2, ZKSCAN1, ZNF207, ZNF384 [ReMap, DoRothEA confidence D]; CEBPA [JASPAR, PAZAR, DoRothEA confidence C]; CTCF [ENCODE-distal, PAZAR, DoRothEA confidence D]; E2F1, E2F6, JUND [ENCODE-proximal]; EGR1 [PAZAR, ReMap, DoRothEA confidence B]; FOSL2 [ENCODE-proximal, JASPAR, ReMap, DoRothEA confidence C]; GATA2, HNF4A, MITF, TFAP2C, ZNF263 [PAZAR, DoRothEA confidence D]; HNF4G [HOCOMOCO, JASPAR, ReMap, DoRothEA confidence C]; MYC, RAD21 [ENCODE-distal]; RARA [ARACNe-GTEx, ReMap, DoRothEA confidence C]; TCF3 [HOCOMOCO, ReMap, DoRothEA confidence C]; TFDP1 [JASPAR, ReMap, DoRothEA confidence C]
Phosphorylation at Ser225 by ADAM17 [Sparser; PMID 20156522, 21605625]; TNF [REACH; PMID 20156522]; KDR [Sparser; PMID 21707493]; FLT1 [Sparser; PMID 21707493]; PDGFRA [Sparser; PMID 21707493]; MET [Sparser; PMID 21707493]; NGFR [Sparser; PMID 21707493]; NTRK1 [Sparser; PMID 21707493]; EGFR [Sparser; PMID 21707493]; AIMP1 [Sparser; PMID 32771459]; PRKCB [Reactome]; PRKCZ [Reactome]; PRKCA [Reactome]; PRKCD [Reactome]